Lipoprotein biosynthesis (diacylglyceryl transfer) in Hominimerdicola alba SY3

Class: Protein modification. Proteins placed by automatic annotation (unreviewed entries).

Member: phosphatidylglycerol--prolipoprotein diacylglyceryl transferase (EC 2.5.1.145). Genes: lgt (RASY3_04220, A0A011VX51)
  L-cysteinyl-[prolipoprotein] + a 1,2-diacyl-sn-glycero-3-phospho-(1'-sn-glycerol) = an S-1,2-diacyl-sn-glyceryl-L-cysteinyl-[prolipoprotein] + sn-glycerol 1-phosphate + H(+) [RHEA:56712]
